Organism: Rattus norvegicus (translated from human by orthology)
Evidence: text mining, prediction, high-throughput screens or automatic expansion of pathway diagrams; not curated as such by hand

Text-mined or predicted regulation:
- Rhoa (Transforming protein RhoA) acts on [this gene product] [REACH; PMID 28672880]
- Gata4 (Transcription factor GATA-4) induces transcription of [this gene product] [ExTRI, GEREDB; PMID 10477291, 12384280, 22532871]
- F7EYG9 induces transcription of [this gene product] [ExTRI; PMID 22626811]
- Irf9 induces transcription of [this gene product] [ExTRI; PMID 22626811]
- Jun (Transcription factor Jun) induces transcription of [this gene product] [ENCODE-proximal, ExTRI; PMID 24515436]
- Smad4 (SMAD family member 4) induces transcription of [this gene product] [TFactS, DoRothEA confidence D; PMID 11139470]
- Ssrp1 (FACT complex subunit SSRP1) induces transcription of [this gene product] [ExTRI; PMID 22016770]
- Transcription factors without a cited paper, each regulates transcription of [this gene product]: A0A8I5ZMQ8, Gata3 [PAZAR, DoRothEA confidence D]; Egr1, Smad1 [RegNetwork, TRED, DoRothEA confidence D]; Esr1, Fos, Gata2, Jund, Nr3c1 [ENCODE-proximal]; Foxa1 [ENCODE-proximal, HOCOMOCO, PAZAR, DoRothEA confidence C]; Lhx2, Tead2 [ReMap, DoRothEA confidence D]

Target: Ankrd1
Identifier: A0A8I6ARV8